Organism: Trifolium pratense
Source: PlantRegMap (part 2 of 2)
Method: promoter scan with the factor's binding motif, no further support

Genes with the motif in their promoter, continued:
Tp57577_TGAC_v2_gene30992, Tp57577_TGAC_v2_gene29157, Tp57577_TGAC_v2_gene9462, Tp57577_TGAC_v2_gene6562, Tp57577_TGAC_v2_gene39339, Tp57577_TGAC_v2_gene36212, Tp57577_TGAC_v2_gene4206, Tp57577_TGAC_v2_gene7505, Tp57577_TGAC_v2_gene12643, Tp57577_TGAC_v2_gene23226, Tp57577_TGAC_v2_gene34540, Tp57577_TGAC_v2_gene1680, Tp57577_TGAC_v2_gene39805, Tp57577_TGAC_v2_gene25950, Tp57577_TGAC_v2_gene34369, Tp57577_TGAC_v2_gene38118, Tp57577_TGAC_v2_gene28603, Tp57577_TGAC_v2_gene9956, Tp57577_TGAC_v2_gene4547, Tp57577_TGAC_v2_gene23874, Tp57577_TGAC_v2_gene37939, Tp57577_TGAC_v2_gene9842, Tp57577_TGAC_v2_gene4486, Tp57577_TGAC_v2_gene37282, Tp57577_TGAC_v2_gene20059,
Tp57577_TGAC_v2_gene2664, Tp57577_TGAC_v2_gene21308, Tp57577_TGAC_v2_gene15256, Tp57577_TGAC_v2_gene8493, Tp57577_TGAC_v2_gene22270, Tp57577_TGAC_v2_gene13806, Tp57577_TGAC_v2_gene18336, Tp57577_TGAC_v2_gene31069, Tp57577_TGAC_v2_gene31769, Tp57577_TGAC_v2_gene13904, Tp57577_TGAC_v2_gene17689, Tp57577_TGAC_v2_gene37034, Tp57577_TGAC_v2_gene20851, Tp57577_TGAC_v2_gene11276, Tp57577_TGAC_v2_gene15071, Tp57577_TGAC_v2_gene28623, Tp57577_TGAC_v2_gene19078, Tp57577_TGAC_v2_gene40851, Tp57577_TGAC_v2_gene14436, Tp57577_TGAC_v2_gene604, Tp57577_TGAC_v2_gene30452, Tp57577_TGAC_v2_gene13926, Tp57577_TGAC_v2_gene2939, Tp57577_TGAC_v2_gene3246, Tp57577_TGAC_v2_gene16345,
Tp57577_TGAC_v2_gene9365, Tp57577_TGAC_v2_gene15138, Tp57577_TGAC_v2_gene39897, Tp57577_TGAC_v2_gene23423, Tp57577_TGAC_v2_gene20409, Tp57577_TGAC_v2_gene25748, Tp57577_TGAC_v2_gene23065, Tp57577_TGAC_v2_gene30588, Tp57577_TGAC_v2_gene13682, Tp57577_TGAC_v2_gene17400, Tp57577_TGAC_v2_gene27532, Tp57577_TGAC_v2_gene17171, Tp57577_TGAC_v2_gene10281, Tp57577_TGAC_v2_gene27330, Tp57577_TGAC_v2_gene4207, Tp57577_TGAC_v2_gene10862, Tp57577_TGAC_v2_gene18610, Tp57577_TGAC_v2_gene7746, Tp57577_TGAC_v2_gene2252, Tp57577_TGAC_v2_gene25480, Tp57577_TGAC_v2_gene5940, Tp57577_TGAC_v2_gene31227, Tp57577_TGAC_v2_gene34605, Tp57577_TGAC_v2_gene4324, Tp57577_TGAC_v2_gene27195,
Tp57577_TGAC_v2_gene1163, Tp57577_TGAC_v2_gene6878, Tp57577_TGAC_v2_gene29639, Tp57577_TGAC_v2_gene13217, Tp57577_TGAC_v2_gene35698, Tp57577_TGAC_v2_gene5622, Tp57577_TGAC_v2_gene26416, Tp57577_TGAC_v2_gene13106, Tp57577_TGAC_v2_gene19211, Tp57577_TGAC_v2_gene34805, Tp57577_TGAC_v2_gene25908, Tp57577_TGAC_v2_gene8178, Tp57577_TGAC_v2_gene36754, Tp57577_TGAC_v2_gene24377, Tp57577_TGAC_v2_gene40748, Tp57577_TGAC_v2_gene39797, Tp57577_TGAC_v2_gene38896, Tp57577_TGAC_v2_gene2499, Tp57577_TGAC_v2_gene38873, Tp57577_TGAC_v2_gene10818, Tp57577_TGAC_v2_gene40652, Tp57577_TGAC_v2_gene29896, Tp57577_TGAC_v2_gene31056, Tp57577_TGAC_v2_gene33332, Tp57577_TGAC_v2_gene18062,
Tp57577_TGAC_v2_gene37420, Tp57577_TGAC_v2_gene38745, Tp57577_TGAC_v2_gene11341, Tp57577_TGAC_v2_gene342, Tp57577_TGAC_v2_gene22290, Tp57577_TGAC_v2_gene37436, Tp57577_TGAC_v2_gene14353, Tp57577_TGAC_v2_gene36416, Tp57577_TGAC_v2_gene10891, Tp57577_TGAC_v2_gene5372, Tp57577_TGAC_v2_gene9102, Tp57577_TGAC_v2_gene29818, Tp57577_TGAC_v2_gene2390, Tp57577_TGAC_v2_gene16388, Tp57577_TGAC_v2_gene1012, Tp57577_TGAC_v2_gene23848, Tp57577_TGAC_v2_gene15661, Tp57577_TGAC_v2_gene7429, Tp57577_TGAC_v2_gene40490, Tp57577_TGAC_v2_gene14707, Tp57577_TGAC_v2_gene32419, Tp57577_TGAC_v2_gene24840, Tp57577_TGAC_v2_gene2325, Tp57577_TGAC_v2_gene1391, Tp57577_TGAC_v2_gene8442,
Tp57577_TGAC_v2_gene24868, Tp57577_TGAC_v2_gene23291, Tp57577_TGAC_v2_gene40817, Tp57577_TGAC_v2_gene16658, Tp57577_TGAC_v2_gene39377, Tp57577_TGAC_v2_gene2462, Tp57577_TGAC_v2_gene14237, Tp57577_TGAC_v2_gene17578, Tp57577_TGAC_v2_gene2152, Tp57577_TGAC_v2_gene10366, Tp57577_TGAC_v2_gene21101, Tp57577_TGAC_v2_gene3372, Tp57577_TGAC_v2_gene8204, Tp57577_TGAC_v2_gene22961, Tp57577_TGAC_v2_gene3305, Tp57577_TGAC_v2_gene28704, Tp57577_TGAC_v2_gene30463, Tp57577_TGAC_v2_gene34300, Tp57577_TGAC_v2_gene19863, Tp57577_TGAC_v2_gene8883, Tp57577_TGAC_v2_gene17873, Tp57577_TGAC_v2_gene33985, Tp57577_TGAC_v2_gene3357, Tp57577_TGAC_v2_gene16495, Tp57577_TGAC_v2_gene3010,
Tp57577_TGAC_v2_gene12228, Tp57577_TGAC_v2_gene22569, Tp57577_TGAC_v2_gene27648, Tp57577_TGAC_v2_gene17993, Tp57577_TGAC_v2_gene9660, Tp57577_TGAC_v2_gene21604, Tp57577_TGAC_v2_gene4183, Tp57577_TGAC_v2_gene17744, Tp57577_TGAC_v2_gene39295, Tp57577_TGAC_v2_gene4652, Tp57577_TGAC_v2_gene10562, Tp57577_TGAC_v2_gene11737, Tp57577_TGAC_v2_gene35780, Tp57577_TGAC_v2_gene23452, Tp57577_TGAC_v2_gene20588, Tp57577_TGAC_v2_gene17465, Tp57577_TGAC_v2_gene8794, Tp57577_TGAC_v2_gene36468, Tp57577_TGAC_v2_gene30954, Tp57577_TGAC_v2_gene35419, Tp57577_TGAC_v2_gene31067, Tp57577_TGAC_v2_gene7666, Tp57577_TGAC_v2_gene12697, Tp57577_TGAC_v2_gene4044, Tp57577_TGAC_v2_gene697,
Tp57577_TGAC_v2_gene13261, Tp57577_TGAC_v2_gene16700, Tp57577_TGAC_v2_gene2450, Tp57577_TGAC_v2_gene2000, Tp57577_TGAC_v2_gene6192, Tp57577_TGAC_v2_gene37938, Tp57577_TGAC_v2_gene33354, Tp57577_TGAC_v2_gene35328, Tp57577_TGAC_v2_gene16301, Tp57577_TGAC_v2_gene17961, Tp57577_TGAC_v2_gene31042, Tp57577_TGAC_v2_gene30661, Tp57577_TGAC_v2_gene28259, Tp57577_TGAC_v2_gene40385, Tp57577_TGAC_v2_gene252, Tp57577_TGAC_v2_gene21302, Tp57577_TGAC_v2_gene36566, Tp57577_TGAC_v2_gene28525, Tp57577_TGAC_v2_gene13560, Tp57577_TGAC_v2_gene27070, Tp57577_TGAC_v2_gene2478, Tp57577_TGAC_v2_gene11960, Tp57577_TGAC_v2_gene32876, Tp57577_TGAC_v2_gene18979, Tp57577_TGAC_v2_gene19816,
Tp57577_TGAC_v2_gene25204, Tp57577_TGAC_v2_gene14319, Tp57577_TGAC_v2_gene30534, Tp57577_TGAC_v2_gene12101, Tp57577_TGAC_v2_gene17340, Tp57577_TGAC_v2_gene28442, Tp57577_TGAC_v2_gene8243, Tp57577_TGAC_v2_gene14128, Tp57577_TGAC_v2_gene25901, Tp57577_TGAC_v2_gene34560, Tp57577_TGAC_v2_gene15484, Tp57577_TGAC_v2_gene5268, Tp57577_TGAC_v2_gene37534, Tp57577_TGAC_v2_gene9135, Tp57577_TGAC_v2_gene18878, Tp57577_TGAC_v2_gene12399, Tp57577_TGAC_v2_gene3485, Tp57577_TGAC_v2_gene28522, Tp57577_TGAC_v2_gene28128, Tp57577_TGAC_v2_gene7154, Tp57577_TGAC_v2_gene36831, Tp57577_TGAC_v2_gene36401, Tp57577_TGAC_v2_gene15993, Tp57577_TGAC_v2_gene9176, Tp57577_TGAC_v2_gene11420,
Tp57577_TGAC_v2_gene36937, Tp57577_TGAC_v2_gene23632, Tp57577_TGAC_v2_gene9290, Tp57577_TGAC_v2_gene16427, Tp57577_TGAC_v2_gene1662, Tp57577_TGAC_v2_gene14989, Tp57577_TGAC_v2_gene25719, Tp57577_TGAC_v2_gene38076, Tp57577_TGAC_v2_gene27324, Tp57577_TGAC_v2_gene1377, Tp57577_TGAC_v2_gene10596, Tp57577_TGAC_v2_gene32145, Tp57577_TGAC_v2_gene13817, Tp57577_TGAC_v2_gene38148, Tp57577_TGAC_v2_gene39390, Tp57577_TGAC_v2_gene28509, Tp57577_TGAC_v2_gene9503, Tp57577_TGAC_v2_gene11317, Tp57577_TGAC_v2_gene12452, Tp57577_TGAC_v2_gene37511, Tp57577_TGAC_v2_gene34904, Tp57577_TGAC_v2_gene6464, Tp57577_TGAC_v2_gene273, Tp57577_TGAC_v2_gene25863, Tp57577_TGAC_v2_gene13948,
Tp57577_TGAC_v2_gene11162, Tp57577_TGAC_v2_gene2075, Tp57577_TGAC_v2_gene1710, Tp57577_TGAC_v2_gene14347, Tp57577_TGAC_v2_gene30110, Tp57577_TGAC_v2_gene18775, Tp57577_TGAC_v2_gene30692, Tp57577_TGAC_v2_gene30472, Tp57577_TGAC_v2_gene34037, Tp57577_TGAC_v2_gene22826, Tp57577_TGAC_v2_gene32592, Tp57577_TGAC_v2_gene8965, Tp57577_TGAC_v2_gene939, Tp57577_TGAC_v2_gene27923, Tp57577_TGAC_v2_gene29866, Tp57577_TGAC_v2_gene5592, Tp57577_TGAC_v2_gene11107, Tp57577_TGAC_v2_gene37647, Tp57577_TGAC_v2_gene7699, Tp57577_TGAC_v2_gene30854, Tp57577_TGAC_v2_gene10052, Tp57577_TGAC_v2_gene35399, Tp57577_TGAC_v2_gene12454, Tp57577_TGAC_v2_gene33246, Tp57577_TGAC_v2_gene31943,
Tp57577_TGAC_v2_gene39550, Tp57577_TGAC_v2_gene22763, Tp57577_TGAC_v2_gene22197, Tp57577_TGAC_v2_gene27416, Tp57577_TGAC_v2_gene2667, Tp57577_TGAC_v2_gene28917, Tp57577_TGAC_v2_gene31942, Tp57577_TGAC_v2_gene4390, Tp57577_TGAC_v2_gene14360, Tp57577_TGAC_v2_gene11501, Tp57577_TGAC_v2_gene19352, Tp57577_TGAC_v2_gene36695, Tp57577_TGAC_v2_gene31503, Tp57577_TGAC_v2_gene31568, Tp57577_TGAC_v2_gene5701, Tp57577_TGAC_v2_gene16266, Tp57577_TGAC_v2_gene36071, Tp57577_TGAC_v2_gene27832, Tp57577_TGAC_v2_gene19292, Tp57577_TGAC_v2_gene35951, Tp57577_TGAC_v2_gene27132, Tp57577_TGAC_v2_gene14061, Tp57577_TGAC_v2_gene6373, Tp57577_TGAC_v2_gene7037, Tp57577_TGAC_v2_gene12208,
Tp57577_TGAC_v2_gene39298, Tp57577_TGAC_v2_gene8653, Tp57577_TGAC_v2_gene10709, Tp57577_TGAC_v2_gene10778, Tp57577_TGAC_v2_gene6788, Tp57577_TGAC_v2_gene34526, Tp57577_TGAC_v2_gene27673, Tp57577_TGAC_v2_gene11791, Tp57577_TGAC_v2_gene3701, Tp57577_TGAC_v2_gene16058, Tp57577_TGAC_v2_gene24973, Tp57577_TGAC_v2_gene37066, Tp57577_TGAC_v2_gene35563, Tp57577_TGAC_v2_gene26629, Tp57577_TGAC_v2_gene15498, Tp57577_TGAC_v2_gene37918, Tp57577_TGAC_v2_gene37081, Tp57577_TGAC_v2_gene33018, Tp57577_TGAC_v2_gene28556, Tp57577_TGAC_v2_gene33934, Tp57577_TGAC_v2_gene1552, Tp57577_TGAC_v2_gene14169, Tp57577_TGAC_v2_gene2026, Tp57577_TGAC_v2_gene1667, Tp57577_TGAC_v2_gene34181,
Tp57577_TGAC_v2_gene31920, Tp57577_TGAC_v2_gene36035, Tp57577_TGAC_v2_gene37216, Tp57577_TGAC_v2_gene32653, Tp57577_TGAC_v2_gene16549, Tp57577_TGAC_v2_gene36078, Tp57577_TGAC_v2_gene27142, Tp57577_TGAC_v2_gene26926, Tp57577_TGAC_v2_gene32417, Tp57577_TGAC_v2_gene31373, Tp57577_TGAC_v2_gene9792, Tp57577_TGAC_v2_gene34395, Tp57577_TGAC_v2_gene33703, Tp57577_TGAC_v2_gene3240, Tp57577_TGAC_v2_gene25601, Tp57577_TGAC_v2_gene18562, Tp57577_TGAC_v2_gene35938, Tp57577_TGAC_v2_gene37688, Tp57577_TGAC_v2_gene9043, Tp57577_TGAC_v2_gene10904, Tp57577_TGAC_v2_gene38015, Tp57577_TGAC_v2_gene31024, Tp57577_TGAC_v2_gene2550, Tp57577_TGAC_v2_gene5684, Tp57577_TGAC_v2_gene39417,
Tp57577_TGAC_v2_gene12042, Tp57577_TGAC_v2_gene9649, Tp57577_TGAC_v2_gene34389, Tp57577_TGAC_v2_gene11053, Tp57577_TGAC_v2_gene36469, Tp57577_TGAC_v2_gene21966, Tp57577_TGAC_v2_gene21489, Tp57577_TGAC_v2_gene38742, Tp57577_TGAC_v2_gene22845, Tp57577_TGAC_v2_gene1057, Tp57577_TGAC_v2_gene26924, Tp57577_TGAC_v2_gene23838, Tp57577_TGAC_v2_gene28804, Tp57577_TGAC_v2_gene8294, Tp57577_TGAC_v2_gene1831, Tp57577_TGAC_v2_gene6401, Tp57577_TGAC_v2_gene37650, Tp57577_TGAC_v2_gene31096, Tp57577_TGAC_v2_gene25236, Tp57577_TGAC_v2_gene30123, Tp57577_TGAC_v2_gene11616, Tp57577_TGAC_v2_gene7131, Tp57577_TGAC_v2_gene1595, Tp57577_TGAC_v2_gene38166, Tp57577_TGAC_v2_gene14023,
Tp57577_TGAC_v2_gene35376, Tp57577_TGAC_v2_gene25044, Tp57577_TGAC_v2_gene39769, Tp57577_TGAC_v2_gene21457, Tp57577_TGAC_v2_gene32626, Tp57577_TGAC_v2_gene26622, Tp57577_TGAC_v2_gene8070, Tp57577_TGAC_v2_gene28763, Tp57577_TGAC_v2_gene6374, Tp57577_TGAC_v2_gene8991, Tp57577_TGAC_v2_gene253, Tp57577_TGAC_v2_gene24406, Tp57577_TGAC_v2_gene8796, Tp57577_TGAC_v2_gene740, Tp57577_TGAC_v2_gene1516, Tp57577_TGAC_v2_gene39810, Tp57577_TGAC_v2_gene15345, Tp57577_TGAC_v2_gene37515, Tp57577_TGAC_v2_gene15518, Tp57577_TGAC_v2_gene8401, Tp57577_TGAC_v2_gene20804, Tp57577_TGAC_v2_gene28871, Tp57577_TGAC_v2_gene25715, Tp57577_TGAC_v2_gene18856, Tp57577_TGAC_v2_gene6577,
Tp57577_TGAC_v2_gene13436, Tp57577_TGAC_v2_gene24708, Tp57577_TGAC_v2_gene26406, Tp57577_TGAC_v2_gene19364, Tp57577_TGAC_v2_gene13852, Tp57577_TGAC_v2_gene38505, Tp57577_TGAC_v2_gene38836, Tp57577_TGAC_v2_gene34748, Tp57577_TGAC_v2_gene22605, Tp57577_TGAC_v2_gene38967, Tp57577_TGAC_v2_gene18205, Tp57577_TGAC_v2_gene40814, Tp57577_TGAC_v2_gene3255, Tp57577_TGAC_v2_gene24639, Tp57577_TGAC_v2_gene31577, Tp57577_TGAC_v2_gene4503, Tp57577_TGAC_v2_gene16452, Tp57577_TGAC_v2_gene2115, Tp57577_TGAC_v2_gene19393, Tp57577_TGAC_v2_gene40206, Tp57577_TGAC_v2_gene2536, Tp57577_TGAC_v2_gene35872, Tp57577_TGAC_v2_gene20144, Tp57577_TGAC_v2_gene14723, Tp57577_TGAC_v2_gene15437,
Tp57577_TGAC_v2_gene7729, Tp57577_TGAC_v2_gene27543, Tp57577_TGAC_v2_gene9725, Tp57577_TGAC_v2_gene24580, Tp57577_TGAC_v2_gene24457, Tp57577_TGAC_v2_gene1246, Tp57577_TGAC_v2_gene25814, Tp57577_TGAC_v2_gene20306, Tp57577_TGAC_v2_gene27948, Tp57577_TGAC_v2_gene17573, Tp57577_TGAC_v2_gene21747, Tp57577_TGAC_v2_gene30549, Tp57577_TGAC_v2_gene3935, Tp57577_TGAC_v2_gene29354, Tp57577_TGAC_v2_gene14397, Tp57577_TGAC_v2_gene5930, Tp57577_TGAC_v2_gene2497, Tp57577_TGAC_v2_gene34314, Tp57577_TGAC_v2_gene15122, Tp57577_TGAC_v2_gene5634, Tp57577_TGAC_v2_gene35809, Tp57577_TGAC_v2_gene34827, Tp57577_TGAC_v2_gene17971, Tp57577_TGAC_v2_gene2947, Tp57577_TGAC_v2_gene11605,
Tp57577_TGAC_v2_gene28625, Tp57577_TGAC_v2_gene24826, Tp57577_TGAC_v2_gene21597, Tp57577_TGAC_v2_gene23617, Tp57577_TGAC_v2_gene5258, Tp57577_TGAC_v2_gene4695, Tp57577_TGAC_v2_gene33664, Tp57577_TGAC_v2_gene15195, Tp57577_TGAC_v2_gene24268, Tp57577_TGAC_v2_gene10351, Tp57577_TGAC_v2_gene35637, Tp57577_TGAC_v2_gene40864, Tp57577_TGAC_v2_gene35733, Tp57577_TGAC_v2_gene3316, Tp57577_TGAC_v2_gene27256, Tp57577_TGAC_v2_gene13025, Tp57577_TGAC_v2_gene8563, Tp57577_TGAC_v2_gene15815, Tp57577_TGAC_v2_gene28314, Tp57577_TGAC_v2_gene13043, Tp57577_TGAC_v2_gene32332, Tp57577_TGAC_v2_gene2597, Tp57577_TGAC_v2_gene20698, Tp57577_TGAC_v2_gene38400, Tp57577_TGAC_v2_gene35255,
Tp57577_TGAC_v2_gene19643, Tp57577_TGAC_v2_gene38825, Tp57577_TGAC_v2_gene28466, Tp57577_TGAC_v2_gene5951, Tp57577_TGAC_v2_gene3110, Tp57577_TGAC_v2_gene40381, Tp57577_TGAC_v2_gene18828, Tp57577_TGAC_v2_gene30731, Tp57577_TGAC_v2_gene40619, Tp57577_TGAC_v2_gene18070, Tp57577_TGAC_v2_gene27249, Tp57577_TGAC_v2_gene31269, Tp57577_TGAC_v2_gene17225, Tp57577_TGAC_v2_gene30356, Tp57577_TGAC_v2_gene30655, Tp57577_TGAC_v2_gene38577, Tp57577_TGAC_v2_gene2142, Tp57577_TGAC_v2_gene6922, Tp57577_TGAC_v2_gene19665, Tp57577_TGAC_v2_gene16691, Tp57577_TGAC_v2_gene24398, Tp57577_TGAC_v2_gene2348, Tp57577_TGAC_v2_gene5723, Tp57577_TGAC_v2_gene19535, Tp57577_TGAC_v2_gene27477,
Tp57577_TGAC_v2_gene28271, Tp57577_TGAC_v2_gene17471, Tp57577_TGAC_v2_gene30865, Tp57577_TGAC_v2_gene16916, Tp57577_TGAC_v2_gene25252, Tp57577_TGAC_v2_gene6288, Tp57577_TGAC_v2_gene40044, Tp57577_TGAC_v2_gene25359, Tp57577_TGAC_v2_gene40251, Tp57577_TGAC_v2_gene29180, Tp57577_TGAC_v2_gene36411, Tp57577_TGAC_v2_gene1147, Tp57577_TGAC_v2_gene23576, Tp57577_TGAC_v2_gene10475, Tp57577_TGAC_v2_gene18237, Tp57577_TGAC_v2_gene13458, Tp57577_TGAC_v2_gene15750, Tp57577_TGAC_v2_gene11699, Tp57577_TGAC_v2_gene9265, Tp57577_TGAC_v2_gene1779, Tp57577_TGAC_v2_gene17779, Tp57577_TGAC_v2_gene14040, Tp57577_TGAC_v2_gene37849, Tp57577_TGAC_v2_gene34770, Tp57577_TGAC_v2_gene40564,
Tp57577_TGAC_v2_gene36364, Tp57577_TGAC_v2_gene899, Tp57577_TGAC_v2_gene9564, Tp57577_TGAC_v2_gene11052, Tp57577_TGAC_v2_gene36696, Tp57577_TGAC_v2_gene15517, Tp57577_TGAC_v2_gene19484, Tp57577_TGAC_v2_gene15170, Tp57577_TGAC_v2_gene24825, Tp57577_TGAC_v2_gene16215, Tp57577_TGAC_v2_gene6992, Tp57577_TGAC_v2_gene28209, Tp57577_TGAC_v2_gene591, Tp57577_TGAC_v2_gene4033, Tp57577_TGAC_v2_gene8671, Tp57577_TGAC_v2_gene18744, Tp57577_TGAC_v2_gene3769, Tp57577_TGAC_v2_gene23806, Tp57577_TGAC_v2_gene27947, Tp57577_TGAC_v2_gene20293, Tp57577_TGAC_v2_gene18282, Tp57577_TGAC_v2_gene9452, Tp57577_TGAC_v2_gene10637, Tp57577_TGAC_v2_gene16947, Tp57577_TGAC_v2_gene30296,
Tp57577_TGAC_v2_gene1512, Tp57577_TGAC_v2_gene20552, Tp57577_TGAC_v2_gene24858, Tp57577_TGAC_v2_gene2741, Tp57577_TGAC_v2_gene1003, Tp57577_TGAC_v2_gene31225, Tp57577_TGAC_v2_gene6937, Tp57577_TGAC_v2_gene24582, Tp57577_TGAC_v2_gene28734, Tp57577_TGAC_v2_gene2060, Tp57577_TGAC_v2_gene14544, Tp57577_TGAC_v2_gene34775, Tp57577_TGAC_v2_gene30382, Tp57577_TGAC_v2_gene21021, Tp57577_TGAC_v2_gene13324, Tp57577_TGAC_v2_gene34142, Tp57577_TGAC_v2_gene37370, Tp57577_TGAC_v2_gene16922, Tp57577_TGAC_v2_gene11535, Tp57577_TGAC_v2_gene11727, Tp57577_TGAC_v2_gene34186, Tp57577_TGAC_v2_gene39416, Tp57577_TGAC_v2_gene9096, Tp57577_TGAC_v2_gene12811, Tp57577_TGAC_v2_gene5302,
Tp57577_TGAC_v2_gene10807, Tp57577_TGAC_v2_gene19843, Tp57577_TGAC_v2_gene30798, Tp57577_TGAC_v2_gene7243, Tp57577_TGAC_v2_gene37456, Tp57577_TGAC_v2_gene34564, Tp57577_TGAC_v2_gene6350, Tp57577_TGAC_v2_gene6838, Tp57577_TGAC_v2_gene8762, Tp57577_TGAC_v2_gene3971, Tp57577_TGAC_v2_gene1204, Tp57577_TGAC_v2_gene16406, Tp57577_TGAC_v2_gene39300, Tp57577_TGAC_v2_gene14640, Tp57577_TGAC_v2_gene8486, Tp57577_TGAC_v2_gene18426, Tp57577_TGAC_v2_gene3861, Tp57577_TGAC_v2_gene4830, Tp57577_TGAC_v2_gene16602, Tp57577_TGAC_v2_gene11728, Tp57577_TGAC_v2_gene36208, Tp57577_TGAC_v2_gene26355, Tp57577_TGAC_v2_gene5543, Tp57577_TGAC_v2_gene28407, Tp57577_TGAC_v2_gene126,
Tp57577_TGAC_v2_gene7029, Tp57577_TGAC_v2_gene29269, Tp57577_TGAC_v2_gene4523, Tp57577_TGAC_v2_gene4219, Tp57577_TGAC_v2_gene11515, Tp57577_TGAC_v2_gene29622, Tp57577_TGAC_v2_gene12326, Tp57577_TGAC_v2_gene38454, Tp57577_TGAC_v2_gene14159, Tp57577_TGAC_v2_gene11752, Tp57577_TGAC_v2_gene16964, Tp57577_TGAC_v2_gene4812, Tp57577_TGAC_v2_gene3385, Tp57577_TGAC_v2_gene3017, Tp57577_TGAC_v2_gene23084, Tp57577_TGAC_v2_gene22846, Tp57577_TGAC_v2_gene7526, Tp57577_TGAC_v2_gene1699, Tp57577_TGAC_v2_gene34987, Tp57577_TGAC_v2_gene4272, Tp57577_TGAC_v2_gene17789, Tp57577_TGAC_v2_gene9225, Tp57577_TGAC_v2_gene34327, Tp57577_TGAC_v2_gene1545, Tp57577_TGAC_v2_gene6866,
Tp57577_TGAC_v2_gene15561, Tp57577_TGAC_v2_gene3943, Tp57577_TGAC_v2_gene18814, Tp57577_TGAC_v2_gene3091, Tp57577_TGAC_v2_gene30505, Tp57577_TGAC_v2_gene35153, Tp57577_TGAC_v2_gene18297, Tp57577_TGAC_v2_gene31030, Tp57577_TGAC_v2_gene21548, Tp57577_TGAC_v2_gene5361, Tp57577_TGAC_v2_gene12784, Tp57577_TGAC_v2_gene39341, Tp57577_TGAC_v2_gene3342, Tp57577_TGAC_v2_gene28248, Tp57577_TGAC_v2_gene10461, Tp57577_TGAC_v2_gene40140, Tp57577_TGAC_v2_gene6247, Tp57577_TGAC_v2_gene35187, Tp57577_TGAC_v2_gene6793, Tp57577_TGAC_v2_gene32463, Tp57577_TGAC_v2_gene34065, Tp57577_TGAC_v2_gene34090, Tp57577_TGAC_v2_gene2405, Tp57577_TGAC_v2_gene33894, Tp57577_TGAC_v2_gene37064,
Tp57577_TGAC_v2_gene9588, Tp57577_TGAC_v2_gene33952, Tp57577_TGAC_v2_gene36697, Tp57577_TGAC_v2_gene7967, Tp57577_TGAC_v2_gene23237, Tp57577_TGAC_v2_gene16492, Tp57577_TGAC_v2_gene35035, Tp57577_TGAC_v2_gene152, Tp57577_TGAC_v2_gene33686, Tp57577_TGAC_v2_gene30605, Tp57577_TGAC_v2_gene15729, Tp57577_TGAC_v2_gene19829, Tp57577_TGAC_v2_gene5693, Tp57577_TGAC_v2_gene36651, Tp57577_TGAC_v2_gene14114, Tp57577_TGAC_v2_gene35675, Tp57577_TGAC_v2_gene20753, Tp57577_TGAC_v2_gene14311, Tp57577_TGAC_v2_gene8127, Tp57577_TGAC_v2_gene12947, Tp57577_TGAC_v2_gene32822, Tp57577_TGAC_v2_gene15592, Tp57577_TGAC_v2_gene17030, Tp57577_TGAC_v2_gene33414, Tp57577_TGAC_v2_gene38099,
Tp57577_TGAC_v2_gene3528, Tp57577_TGAC_v2_gene5172, Tp57577_TGAC_v2_gene272, Tp57577_TGAC_v2_gene8730, Tp57577_TGAC_v2_gene16813, Tp57577_TGAC_v2_gene1863, Tp57577_TGAC_v2_gene25274, Tp57577_TGAC_v2_gene5170, Tp57577_TGAC_v2_gene32372, Tp57577_TGAC_v2_gene10202, Tp57577_TGAC_v2_gene20626, Tp57577_TGAC_v2_gene19457, Tp57577_TGAC_v2_gene34888, Tp57577_TGAC_v2_gene40681, Tp57577_TGAC_v2_gene9177, Tp57577_TGAC_v2_gene37415, Tp57577_TGAC_v2_gene37749, Tp57577_TGAC_v2_gene31974, Tp57577_TGAC_v2_gene25884, Tp57577_TGAC_v2_gene39628, Tp57577_TGAC_v2_gene31255, Tp57577_TGAC_v2_gene1214, Tp57577_TGAC_v2_gene39074, Tp57577_TGAC_v2_gene334, Tp57577_TGAC_v2_gene5553,
Tp57577_TGAC_v2_gene6528, Tp57577_TGAC_v2_gene30501, Tp57577_TGAC_v2_gene15877, Tp57577_TGAC_v2_gene12929, Tp57577_TGAC_v2_gene17818, Tp57577_TGAC_v2_gene1130, Tp57577_TGAC_v2_gene2838, Tp57577_TGAC_v2_gene12752, Tp57577_TGAC_v2_gene22820, Tp57577_TGAC_v2_gene7484, Tp57577_TGAC_v2_gene24163, Tp57577_TGAC_v2_gene5777, Tp57577_TGAC_v2_gene9317, Tp57577_TGAC_v2_gene2094, Tp57577_TGAC_v2_gene37560, Tp57577_TGAC_v2_gene21488, Tp57577_TGAC_v2_gene37851, Tp57577_TGAC_v2_gene14356, Tp57577_TGAC_v2_gene19482, Tp57577_TGAC_v2_gene28718, Tp57577_TGAC_v2_gene19564, Tp57577_TGAC_v2_gene28666, Tp57577_TGAC_v2_gene28447, Tp57577_TGAC_v2_gene26590, Tp57577_TGAC_v2_gene5947,
Tp57577_TGAC_v2_gene8418, Tp57577_TGAC_v2_gene2484, Tp57577_TGAC_v2_gene5652, Tp57577_TGAC_v2_gene19039, Tp57577_TGAC_v2_gene40218, Tp57577_TGAC_v2_gene19504, Tp57577_TGAC_v2_gene23637, Tp57577_TGAC_v2_gene32011, Tp57577_TGAC_v2_gene38915, Tp57577_TGAC_v2_gene12186, Tp57577_TGAC_v2_gene11084, Tp57577_TGAC_v2_gene17159, Tp57577_TGAC_v2_gene6549, Tp57577_TGAC_v2_gene14339, Tp57577_TGAC_v2_gene36740, Tp57577_TGAC_v2_gene36069, Tp57577_TGAC_v2_gene40246, Tp57577_TGAC_v2_gene28433, Tp57577_TGAC_v2_gene29363, Tp57577_TGAC_v2_gene29001, Tp57577_TGAC_v2_gene37266, Tp57577_TGAC_v2_gene21036, Tp57577_TGAC_v2_gene25642, Tp57577_TGAC_v2_gene37774, Tp57577_TGAC_v2_gene1137,
Tp57577_TGAC_v2_gene1252, Tp57577_TGAC_v2_gene29461, Tp57577_TGAC_v2_gene16705, Tp57577_TGAC_v2_gene26000, Tp57577_TGAC_v2_gene18166, Tp57577_TGAC_v2_gene3852, Tp57577_TGAC_v2_gene34436, Tp57577_TGAC_v2_gene238, Tp57577_TGAC_v2_gene18826, Tp57577_TGAC_v2_gene13411, Tp57577_TGAC_v2_gene637, Tp57577_TGAC_v2_gene9653, Tp57577_TGAC_v2_gene6207, Tp57577_TGAC_v2_gene3634, Tp57577_TGAC_v2_gene29806, Tp57577_TGAC_v2_gene39397, Tp57577_TGAC_v2_gene33764, Tp57577_TGAC_v2_gene18515, Tp57577_TGAC_v2_gene39836, Tp57577_TGAC_v2_gene4846, Tp57577_TGAC_v2_gene3536, Tp57577_TGAC_v2_gene29971, Tp57577_TGAC_v2_gene22882, Tp57577_TGAC_v2_gene31739, Tp57577_TGAC_v2_gene10296,
Tp57577_TGAC_v2_gene36802, Tp57577_TGAC_v2_gene30263, Tp57577_TGAC_v2_gene39676, Tp57577_TGAC_v2_gene37841, Tp57577_TGAC_v2_gene8012, Tp57577_TGAC_v2_gene5949, Tp57577_TGAC_v2_gene11275, Tp57577_TGAC_v2_gene23890, Tp57577_TGAC_v2_gene33217, Tp57577_TGAC_v2_gene20692, Tp57577_TGAC_v2_gene1901, Tp57577_TGAC_v2_gene610, Tp57577_TGAC_v2_gene12556, Tp57577_TGAC_v2_gene24152, Tp57577_TGAC_v2_gene22372, Tp57577_TGAC_v2_gene15564, Tp57577_TGAC_v2_gene15447, Tp57577_TGAC_v2_gene37987, Tp57577_TGAC_v2_gene33157, Tp57577_TGAC_v2_gene33444, Tp57577_TGAC_v2_gene27829, Tp57577_TGAC_v2_gene28334, Tp57577_TGAC_v2_gene32729, Tp57577_TGAC_v2_gene9189, Tp57577_TGAC_v2_gene19253,
Tp57577_TGAC_v2_gene18001, Tp57577_TGAC_v2_gene5906, Tp57577_TGAC_v2_gene18967, Tp57577_TGAC_v2_gene28574, Tp57577_TGAC_v2_gene23662, Tp57577_TGAC_v2_gene12597, Tp57577_TGAC_v2_gene20986, Tp57577_TGAC_v2_gene33137, Tp57577_TGAC_v2_gene8897, Tp57577_TGAC_v2_gene13498, Tp57577_TGAC_v2_gene6513, Tp57577_TGAC_v2_gene2954, Tp57577_TGAC_v2_gene35267, Tp57577_TGAC_v2_gene684, Tp57577_TGAC_v2_gene20268, Tp57577_TGAC_v2_gene16416, Tp57577_TGAC_v2_gene31253, Tp57577_TGAC_v2_gene40666, Tp57577_TGAC_v2_gene5861, Tp57577_TGAC_v2_gene38609, Tp57577_TGAC_v2_gene27155, Tp57577_TGAC_v2_gene34961, Tp57577_TGAC_v2_gene2339, Tp57577_TGAC_v2_gene26708, Tp57577_TGAC_v2_gene31827,
Tp57577_TGAC_v2_gene17904, Tp57577_TGAC_v2_gene7935, Tp57577_TGAC_v2_gene27898, Tp57577_TGAC_v2_gene13749, Tp57577_TGAC_v2_gene7764, Tp57577_TGAC_v2_gene7277, Tp57577_TGAC_v2_gene16249, Tp57577_TGAC_v2_gene9355, Tp57577_TGAC_v2_gene24932, Tp57577_TGAC_v2_gene8030, Tp57577_TGAC_v2_gene33059, Tp57577_TGAC_v2_gene2296, Tp57577_TGAC_v2_gene3821, Tp57577_TGAC_v2_gene4877, Tp57577_TGAC_v2_gene18616, Tp57577_TGAC_v2_gene1676, Tp57577_TGAC_v2_gene38651, Tp57577_TGAC_v2_gene4850, Tp57577_TGAC_v2_gene40606, Tp57577_TGAC_v2_gene20855, Tp57577_TGAC_v2_gene8234, Tp57577_TGAC_v2_gene21728, Tp57577_TGAC_v2_gene22684, Tp57577_TGAC_v2_gene7521, Tp57577_TGAC_v2_gene30210,
Tp57577_TGAC_v2_gene5062, Tp57577_TGAC_v2_gene11693, Tp57577_TGAC_v2_gene2046, Tp57577_TGAC_v2_gene35426, Tp57577_TGAC_v2_gene10581, Tp57577_TGAC_v2_gene12882, Tp57577_TGAC_v2_gene26299, Tp57577_TGAC_v2_gene7753, Tp57577_TGAC_v2_gene33302, Tp57577_TGAC_v2_gene32287, Tp57577_TGAC_v2_gene35857, Tp57577_TGAC_v2_gene17707, Tp57577_TGAC_v2_gene9075, Tp57577_TGAC_v2_gene8109, Tp57577_TGAC_v2_gene11408, Tp57577_TGAC_v2_gene31221, Tp57577_TGAC_v2_gene23162, Tp57577_TGAC_v2_gene29684, Tp57577_TGAC_v2_gene2351, Tp57577_TGAC_v2_gene25215, Tp57577_TGAC_v2_gene15069, Tp57577_TGAC_v2_gene11183, Tp57577_TGAC_v2_gene10700, Tp57577_TGAC_v2_gene40083, Tp57577_TGAC_v2_gene15859,
Tp57577_TGAC_v2_gene35703, Tp57577_TGAC_v2_gene8635, Tp57577_TGAC_v2_gene29873, Tp57577_TGAC_v2_gene22080, Tp57577_TGAC_v2_gene32640, Tp57577_TGAC_v2_gene23035, Tp57577_TGAC_v2_gene17044, Tp57577_TGAC_v2_gene5609, Tp57577_TGAC_v2_gene37552, Tp57577_TGAC_v2_gene18811, Tp57577_TGAC_v2_gene35094, Tp57577_TGAC_v2_gene11021, Tp57577_TGAC_v2_gene9214, Tp57577_TGAC_v2_gene12216, Tp57577_TGAC_v2_gene39952, Tp57577_TGAC_v2_gene1517, Tp57577_TGAC_v2_gene5819, Tp57577_TGAC_v2_gene9739, Tp57577_TGAC_v2_gene26454, Tp57577_TGAC_v2_gene15230, Tp57577_TGAC_v2_gene25272, Tp57577_TGAC_v2_gene3843, Tp57577_TGAC_v2_gene32334, Tp57577_TGAC_v2_gene40855, Tp57577_TGAC_v2_gene8469,
Tp57577_TGAC_v2_gene14149, Tp57577_TGAC_v2_gene38527, Tp57577_TGAC_v2_gene5259, Tp57577_TGAC_v2_gene35431, Tp57577_TGAC_v2_gene5445, Tp57577_TGAC_v2_gene29996, Tp57577_TGAC_v2_gene28108, Tp57577_TGAC_v2_gene27896, Tp57577_TGAC_v2_gene23823, Tp57577_TGAC_v2_gene16673, Tp57577_TGAC_v2_gene16906, Tp57577_TGAC_v2_gene25423, Tp57577_TGAC_v2_gene13502, Tp57577_TGAC_v2_gene18888, Tp57577_TGAC_v2_gene10182, Tp57577_TGAC_v2_gene15879, Tp57577_TGAC_v2_gene3819, Tp57577_TGAC_v2_gene6911, Tp57577_TGAC_v2_gene16926, Tp57577_TGAC_v2_gene33530, Tp57577_TGAC_v2_gene24299, Tp57577_TGAC_v2_gene34989, Tp57577_TGAC_v2_gene2832, Tp57577_TGAC_v2_gene21461, Tp57577_TGAC_v2_gene3226,
Tp57577_TGAC_v2_gene8524, Tp57577_TGAC_v2_gene36936, Tp57577_TGAC_v2_gene27497, Tp57577_TGAC_v2_gene33994, Tp57577_TGAC_v2_gene18257, Tp57577_TGAC_v2_gene30449, Tp57577_TGAC_v2_gene1970, Tp57577_TGAC_v2_gene27333, Tp57577_TGAC_v2_gene3168, Tp57577_TGAC_v2_gene39205, Tp57577_TGAC_v2_gene18371, Tp57577_TGAC_v2_gene29267, Tp57577_TGAC_v2_gene30084, Tp57577_TGAC_v2_gene6566, Tp57577_TGAC_v2_gene15422, Tp57577_TGAC_v2_gene24586, Tp57577_TGAC_v2_gene13638, Tp57577_TGAC_v2_gene15668, Tp57577_TGAC_v2_gene26698, Tp57577_TGAC_v2_gene5257, Tp57577_TGAC_v2_gene111, Tp57577_TGAC_v2_gene16477, Tp57577_TGAC_v2_gene5530, Tp57577_TGAC_v2_gene23415, Tp57577_TGAC_v2_gene27736,
Tp57577_TGAC_v2_gene19726, Tp57577_TGAC_v2_gene36983, Tp57577_TGAC_v2_gene27712, Tp57577_TGAC_v2_gene34861, Tp57577_TGAC_v2_gene39181, Tp57577_TGAC_v2_gene24872, Tp57577_TGAC_v2_gene29471, Tp57577_TGAC_v2_gene10692, Tp57577_TGAC_v2_gene31021, Tp57577_TGAC_v2_gene10340, Tp57577_TGAC_v2_gene2613, Tp57577_TGAC_v2_gene8644, Tp57577_TGAC_v2_gene1216, Tp57577_TGAC_v2_gene25711, Tp57577_TGAC_v2_gene32100, Tp57577_TGAC_v2_gene19583, Tp57577_TGAC_v2_gene39168, Tp57577_TGAC_v2_gene1485, Tp57577_TGAC_v2_gene21095, Tp57577_TGAC_v2_gene2447, Tp57577_TGAC_v2_gene36497, Tp57577_TGAC_v2_gene5983, Tp57577_TGAC_v2_gene31177, Tp57577_TGAC_v2_gene23815, Tp57577_TGAC_v2_gene25472,
Tp57577_TGAC_v2_gene22893, Tp57577_TGAC_v2_gene32576, Tp57577_TGAC_v2_gene34185, Tp57577_TGAC_v2_gene25152, Tp57577_TGAC_v2_gene859, Tp57577_TGAC_v2_gene9253, Tp57577_TGAC_v2_gene36736, Tp57577_TGAC_v2_gene39730, Tp57577_TGAC_v2_gene35792, Tp57577_TGAC_v2_gene30554, Tp57577_TGAC_v2_gene25482, Tp57577_TGAC_v2_gene7820, Tp57577_TGAC_v2_gene20703, Tp57577_TGAC_v2_gene2371, Tp57577_TGAC_v2_gene27092, Tp57577_TGAC_v2_gene35208, Tp57577_TGAC_v2_gene33232, Tp57577_TGAC_v2_gene23312, Tp57577_TGAC_v2_gene22106, Tp57577_TGAC_v2_gene10874, Tp57577_TGAC_v2_gene2267, Tp57577_TGAC_v2_gene26315, Tp57577_TGAC_v2_gene10955, Tp57577_TGAC_v2_gene33033, Tp57577_TGAC_v2_gene11599,
Tp57577_TGAC_v2_gene20057, Tp57577_TGAC_v2_gene10755, Tp57577_TGAC_v2_gene5129, Tp57577_TGAC_v2_gene11602, Tp57577_TGAC_v2_gene28244, Tp57577_TGAC_v2_gene1813, Tp57577_TGAC_v2_gene2876, Tp57577_TGAC_v2_gene5396, Tp57577_TGAC_v2_gene4930, Tp57577_TGAC_v2_gene24039, Tp57577_TGAC_v2_gene30381, Tp57577_TGAC_v2_gene9947, Tp57577_TGAC_v2_gene14171, Tp57577_TGAC_v2_gene11450, Tp57577_TGAC_v2_gene15802, Tp57577_TGAC_v2_gene39832, Tp57577_TGAC_v2_gene19472, Tp57577_TGAC_v2_gene8033, Tp57577_TGAC_v2_gene30962, Tp57577_TGAC_v2_gene5149, Tp57577_TGAC_v2_gene32309, Tp57577_TGAC_v2_gene40075, Tp57577_TGAC_v2_gene14298, Tp57577_TGAC_v2_gene34002, Tp57577_TGAC_v2_gene38862,
Tp57577_TGAC_v2_gene21450, Tp57577_TGAC_v2_gene32156, Tp57577_TGAC_v2_gene21819, Tp57577_TGAC_v2_gene13988, Tp57577_TGAC_v2_gene34281, Tp57577_TGAC_v2_gene29559, Tp57577_TGAC_v2_gene9579, Tp57577_TGAC_v2_gene4725, Tp57577_TGAC_v2_gene9793, Tp57577_TGAC_v2_gene8194, Tp57577_TGAC_v2_gene21258, Tp57577_TGAC_v2_gene32600, Tp57577_TGAC_v2_gene27316, Tp57577_TGAC_v2_gene13659, Tp57577_TGAC_v2_gene24526, Tp57577_TGAC_v2_gene16260, Tp57577_TGAC_v2_gene19381, Tp57577_TGAC_v2_gene22717, Tp57577_TGAC_v2_gene10898, Tp57577_TGAC_v2_gene1587, Tp57577_TGAC_v2_gene27647, Tp57577_TGAC_v2_gene34, Tp57577_TGAC_v2_gene32599, Tp57577_TGAC_v2_gene9598

Regulon: Tp57577_TGAC_v2_gene25173 targets
